# GSMUA_Achr3G06960_001 targets (part 1 of 3)

Organism: Musa acuminata
Source: PlantRegMap
Method: promoter scan with the factor's binding motif, no further support

Genes with the motif in their promoter (2813):
GSMUA_Achr2G06310_001 GSMUA_Achr10G13280_001 GSMUA_Achr4G10120_001 GSMUA_Achr1G08870_001 GSMUA_Achr11G13040_001 GSMUA_Achr11G11020_001 GSMUA_Achr4G29000_001 GSMUA_Achr1G15080_001 GSMUA_Achr2G03680_001 GSMUA_Achr8G18180_001 GSMUA_Achr6G24740_001 GSMUA_Achr1G00450_001 GSMUA_Achr5G18500_001 GSMUA_Achr9G29480_001 GSMUA_Achr6G06460_001 GSMUA_Achr11G18480_001 GSMUA_Achr10G16250_001 GSMUA_Achr9G27210_001 GSMUA_Achr7G25010_001 GSMUA_Achr2G12800_001 GSMUA_Achr8G26260_001 GSMUA_Achr10G29402_001 GSMUA_Achr1G11410_001 GSMUA_Achr1G15740_001 GSMUA_Achr8G22470_001
GSMUA_Achr1G05940_001 GSMUA_Achr7G06020_001 GSMUA_Achr9G22240_001 GSMUA_Achr3G27990_001 GSMUA_Achr10G13010_001 GSMUA_Achr10G00600_001 GSMUA_Achr10G12770_001 GSMUA_Achr4G19650_001 GSMUA_Achr4G16200_001 GSMUA_Achr6G03960_001 GSMUA_Achr5G16750_001 GSMUA_Achr8G01850_001 GSMUA_AchrUn_randomG28050_001 GSMUA_Achr10G25340_001 GSMUA_Achr7G22730_001 GSMUA_Achr4G17510_001 GSMUA_Achr10G17560_001 GSMUA_Achr8G12540_001 GSMUA_Achr4G00390_001 GSMUA_Achr3G31880_001 GSMUA_Achr11G14290_001 GSMUA_Achr11G20070_001 GSMUA_Achr5G23670_001 GSMUA_Achr2G19920_001 GSMUA_Achr6G02880_001
GSMUA_Achr10G27280_001 GSMUA_Achr1G21320_001 GSMUA_Achr6G29560_001 GSMUA_Achr11G08970_001 GSMUA_Achr11G23340_001 GSMUA_Achr5G19070_001 GSMUA_Achr7G24050_001 GSMUA_Achr8G16260_001 GSMUA_Achr8G10900_001 GSMUA_Achr11G03020_001 GSMUA_Achr4G00730_001 GSMUA_Achr7G02800_001 GSMUA_Achr6G25240_001 GSMUA_Achr9G28590_001 GSMUA_Achr8G16340_001 GSMUA_Achr4G28900_001 GSMUA_Achr1G20630_001 GSMUA_Achr11G02420_001 GSMUA_Achr1G12310_001 GSMUA_Achr9G28780_001 GSMUA_Achr2G04850_001 GSMUA_Achr9G05670_001 GSMUA_Achr6G19410_001 GSMUA_Achr7G16520_001 GSMUA_Achr9G28700_001
GSMUA_Achr3G07040_001 GSMUA_Achr11G01150_001 GSMUA_Achr8G07950_001 GSMUA_Achr11G12170_001 GSMUA_Achr2G21060_001 GSMUA_Achr9G19750_001 GSMUA_Achr7G22470_001 GSMUA_Achr8G19360_001 GSMUA_Achr3G15500_001 GSMUA_Achr9G25560_001 GSMUA_Achr9G15000_001 GSMUA_Achr1G14540_001 GSMUA_Achr7G02060_001 GSMUA_Achr4G05080_001 GSMUA_Achr8G02400_001 GSMUA_Achr8G13010_001 GSMUA_Achr11G23400_001 GSMUA_Achr10G21220_001 GSMUA_Achr11G11640_001 GSMUA_Achr6G12810_001 GSMUA_Achr5G19580_001 GSMUA_Achr5G04320_001 GSMUA_Achr2G17810_001 GSMUA_Achr6G05470_001 GSMUA_Achr9G30270_001
GSMUA_Achr5G22560_001 GSMUA_Achr1G18570_001 GSMUA_Achr6G02870_001 GSMUA_Achr11G12450_001 GSMUA_Achr6G09460_001 GSMUA_Achr6G04180_001 GSMUA_Achr6G15540_001 GSMUA_Achr1G07840_001 GSMUA_Achr9G24210_001 GSMUA_Achr4G22860_001 GSMUA_Achr5G13690_001 GSMUA_Achr4G02990_001 GSMUA_Achr10G28270_001 GSMUA_Achr2G11350_001 GSMUA_Achr4G00830_001 GSMUA_Achr9G28460_001 GSMUA_Achr9G30770_001 GSMUA_Achr10G16240_001 GSMUA_Achr11G20600_001 GSMUA_Achr3G07860_001 GSMUA_Achr9G00970_001 GSMUA_Achr10G17930_001 GSMUA_Achr10G27480_001 GSMUA_AchrUn_randomG11620_001 GSMUA_Achr4G04460_001
GSMUA_Achr3G31912_001 GSMUA_Achr11G00080_001 GSMUA_Achr11G03800_001 GSMUA_Achr9G19780_001 GSMUA_Achr2G15030_001 GSMUA_Achr4G03020_001 GSMUA_Achr6G27750_001 GSMUA_Achr1G12670_001 GSMUA_Achr10G21240_001 GSMUA_AchrUn_randomG08270_001 GSMUA_Achr11G11720_001 GSMUA_AchrUn_randomG22940_001 GSMUA_Achr6G32970_001 GSMUA_Achr8G25450_001 GSMUA_Achr10G21000_001 GSMUA_Achr7G12100_001 GSMUA_Achr10G29020_001 GSMUA_Achr2G17710_001 GSMUA_Achr4G23320_001 GSMUA_Achr3G13710_001 GSMUA_Achr3G18490_001 GSMUA_Achr1G14050_001 GSMUA_Achr10G28400_001 GSMUA_Achr8G03110_001 GSMUA_Achr9G20410_001
GSMUA_Achr6G11080_001 GSMUA_Achr3G25560_001 GSMUA_Achr5G10090_001 GSMUA_Achr10G04950_001 GSMUA_Achr5G18200_001 GSMUA_Achr11G12800_001 GSMUA_Achr5G22380_001 GSMUA_Achr8G26320_001 GSMUA_Achr1G11370_001 GSMUA_Achr6G35770_001 GSMUA_Achr7G09960_001 GSMUA_Achr10G01330_001 GSMUA_Achr5G07590_001 GSMUA_Achr5G12730_001 GSMUA_Achr2G18190_001 GSMUA_Achr7G13260_001 GSMUA_Achr7G21730_001 GSMUA_Achr2G19640_001 GSMUA_Achr2G01730_001 GSMUA_Achr6G21370_001 GSMUA_Achr9G24510_001 GSMUA_Achr5G02420_001 GSMUA_Achr9G17610_001 GSMUA_Achr1G00190_001 GSMUA_Achr3G03830_001
GSMUA_Achr6G26560_001 GSMUA_Achr7G08810_001 GSMUA_Achr10G12590_001 GSMUA_Achr7G05830_001 GSMUA_Achr5G24500_001 GSMUA_Achr7G20460_001 GSMUA_Achr10G26500_001 GSMUA_Achr10G17250_001 GSMUA_AchrUn_randomG00760_001 GSMUA_Achr5G06630_001 GSMUA_Achr6G07840_001 GSMUA_Achr5G21890_001 GSMUA_Achr8G00740_001 GSMUA_Achr3G10400_001 GSMUA_AchrUn_randomG12390_001 GSMUA_AchrUn_randomG02460_001 GSMUA_Achr4G07370_001 GSMUA_Achr9G26940_001 GSMUA_AchrUn_randomG07720_001 GSMUA_Achr11G08820_001 GSMUA_Achr6G15790_001 GSMUA_Achr11G01130_001 GSMUA_Achr1G25200_001 GSMUA_Achr7G11100_001 GSMUA_Achr10G26820_001
GSMUA_Achr5G17510_001 GSMUA_Achr5G24380_001 GSMUA_Achr9G27070_001 GSMUA_Achr7G25500_001 GSMUA_Achr8G32530_001 GSMUA_Achr1G03180_001 GSMUA_Achr6G09540_001 GSMUA_Achr1G14060_001 GSMUA_Achr3G21650_001 GSMUA_Achr3G17020_001 GSMUA_Achr7G01770_001 GSMUA_Achr7G17810_001 GSMUA_Achr1G01460_001 GSMUA_Achr2G15360_001 GSMUA_Achr10G23180_001 GSMUA_Achr1G22870_001 GSMUA_Achr7G01560_001 GSMUA_Achr4G10280_001 GSMUA_Achr5G13360_001 GSMUA_Achr8G31510_001 GSMUA_Achr9G28800_001 GSMUA_Achr9G09260_001 GSMUA_Achr10G15980_001 GSMUA_Achr5G18530_001 GSMUA_Achr2G13190_001
GSMUA_Achr11G21890_001 GSMUA_Achr10G00480_001 GSMUA_Achr4G28870_001 GSMUA_Achr6G02090_001 GSMUA_Achr1G05360_001 GSMUA_Achr6G06060_001 GSMUA_Achr6G12370_001 GSMUA_Achr1G10890_001 GSMUA_Achr9G19550_001 GSMUA_Achr7G00650_001 GSMUA_Achr5G16520_001 GSMUA_Achr3G25030_001 GSMUA_Achr9G28270_001 GSMUA_Achr10G09010_001 GSMUA_Achr2G20840_001 GSMUA_AchrUn_randomG20980_001 GSMUA_Achr5G27500_001 GSMUA_Achr2G22940_001 GSMUA_Achr2G18850_001 GSMUA_Achr10G30900_001 GSMUA_Achr1G17680_001 GSMUA_Achr6G29790_001 GSMUA_Achr8G22090_001 GSMUA_Achr3G08720_001 GSMUA_Achr10G30000_001
GSMUA_Achr7G21360_001 GSMUA_Achr8G01050_001 GSMUA_Achr9G20510_001 GSMUA_Achr11G22450_001 GSMUA_Achr8G23410_001 GSMUA_Achr6G11220_001 GSMUA_Achr3G28220_001 GSMUA_Achr5G03450_001 GSMUA_Achr9G18770_001 GSMUA_Achr3G29110_001 GSMUA_Achr5G14980_001 GSMUA_Achr9G06770_001 GSMUA_Achr2G03150_001 GSMUA_Achr1G07250_001 GSMUA_Achr8G15060_001 GSMUA_Achr9G18520_001 GSMUA_Achr3G06530_001 GSMUA_Achr9G02000_001 GSMUA_Achr7G10930_001 GSMUA_Achr6G21600_001 GSMUA_AchrUn_randomG26450_001 GSMUA_Achr1G07160_001 GSMUA_Achr8G16870_001 GSMUA_Achr7G05070_001 GSMUA_Achr5G24980_001
GSMUA_Achr4G03730_001 GSMUA_Achr9G24530_001 GSMUA_Achr10G30320_001 GSMUA_Achr5G28150_001 GSMUA_Achr6G17480_001 GSMUA_Achr3G07050_001 GSMUA_Achr1G14780_001 GSMUA_Achr11G07750_001 GSMUA_Achr1G20760_001 GSMUA_AchrUn_randomG26880_001 GSMUA_Achr4G23180_001 GSMUA_Achr4G14160_001 GSMUA_Achr8G24150_001 GSMUA_Achr4G11250_001 GSMUA_Achr8G29570_001 GSMUA_Achr6G19290_001 GSMUA_Achr1G04500_001 GSMUA_Achr8G02900_001 GSMUA_Achr9G05820_001 GSMUA_Achr3G03230_001 GSMUA_Achr5G15020_001 GSMUA_Achr9G10620_001 GSMUA_Achr4G08080_001 GSMUA_Achr4G19840_001 GSMUA_Achr10G14940_001
GSMUA_Achr1G17920_001 GSMUA_Achr6G13400_001 GSMUA_Achr10G11380_001 GSMUA_Achr7G17640_001 GSMUA_Achr7G11230_001 GSMUA_Achr1G27030_001 GSMUA_Achr8G17310_001 GSMUA_Achr11G18360_001 GSMUA_Achr11G19470_001 GSMUA_Achr9G01530_001 GSMUA_Achr10G27730_001 GSMUA_Achr4G16880_001 GSMUA_Achr11G08590_001 GSMUA_AchrUn_randomG22890_001 GSMUA_Achr1G26650_001 GSMUA_Achr3G20860_001 GSMUA_Achr8G20900_001 GSMUA_Achr8G11260_001 GSMUA_Achr3G23990_001 GSMUA_Achr8G03550_001 GSMUA_Achr4G15200_001 GSMUA_Achr11G21800_001 GSMUA_Achr6G16070_001 GSMUA_Achr4G12520_001 GSMUA_Achr3G31630_001
GSMUA_Achr2G19080_001 GSMUA_Achr8G12130_001 GSMUA_Achr7G15670_001 GSMUA_Achr4G05430_001 GSMUA_Achr4G02970_001 GSMUA_Achr5G23440_001 GSMUA_Achr7G12540_001 GSMUA_Achr4G14850_001 GSMUA_Achr5G18830_001 GSMUA_Achr1G00032_001 GSMUA_Achr9G23600_001 GSMUA_Achr3G04770_001 GSMUA_Achr6G20890_001 GSMUA_Achr1G07240_001 GSMUA_Achr10G05760_001 GSMUA_Achr10G02030_001 GSMUA_Achr1G05490_001 GSMUA_Achr6G27910_001 GSMUA_Achr4G05140_001 GSMUA_Achr2G04570_001 GSMUA_Achr8G20670_001 GSMUA_Achr7G17880_001 GSMUA_Achr10G27450_001 GSMUA_Achr10G26460_001 GSMUA_Achr4G15090_001
GSMUA_Achr7G04660_001 GSMUA_Achr5G03300_001 GSMUA_Achr10G21380_001 GSMUA_Achr6G35560_001 GSMUA_Achr4G20850_001 GSMUA_Achr2G15670_001 GSMUA_Achr4G28930_001 GSMUA_Achr7G00340_001 GSMUA_AchrUn_randomG17710_001 GSMUA_Achr11G26550_001 GSMUA_Achr4G10420_001 GSMUA_Achr3G24070_001 GSMUA_Achr2G15550_001 GSMUA_Achr3G01630_001 GSMUA_Achr4G08300_001 GSMUA_Achr11G24440_001 GSMUA_Achr6G10190_001 GSMUA_Achr4G08280_001 GSMUA_Achr8G29500_001 GSMUA_Achr9G25660_001 GSMUA_AchrUn_randomG20400_001 GSMUA_Achr1G17370_001 GSMUA_Achr9G03210_001 GSMUA_Achr8G25520_001 GSMUA_Achr3G23160_001
GSMUA_Achr10G28030_001 GSMUA_Achr3G07720_001 GSMUA_Achr2G09040_001 GSMUA_AchrUn_randomG01800_001 GSMUA_Achr9G19390_001 GSMUA_Achr11G16340_001 GSMUA_Achr8G12110_001 GSMUA_Achr3G31180_001 GSMUA_AchrUn_randomG11720_001 GSMUA_Achr5G05030_001 GSMUA_Achr7G03220_001 GSMUA_Achr6G01330_001 GSMUA_Achr3G19370_001 GSMUA_Achr4G00380_001 GSMUA_Achr1G18690_001 GSMUA_Achr4G00200_001 GSMUA_Achr4G28940_001 GSMUA_Achr2G18230_001 GSMUA_Achr10G04370_001 GSMUA_Achr8G01900_001 GSMUA_Achr2G12040_001 GSMUA_Achr11G04690_001 GSMUA_Achr5G20480_001 GSMUA_Achr11G05170_001 GSMUA_Achr4G32460_001
GSMUA_Achr8G29730_001 GSMUA_AchrUn_randomG04250_001 GSMUA_Achr7G17410_001 GSMUA_Achr7G04020_001 GSMUA_Achr4G17530_001 GSMUA_Achr1G15950_001 GSMUA_Achr1G06700_001 GSMUA_Achr9G19050_001 GSMUA_Achr3G06020_001 GSMUA_Achr5G15260_001 GSMUA_AchrUn_randomG10850_001 GSMUA_Achr10G27830_001 GSMUA_Achr6G27730_001 GSMUA_AchrUn_randomG25230_001 GSMUA_Achr10G17160_001 GSMUA_Achr1G09390_001 GSMUA_Achr9G20110_001 GSMUA_Achr3G00270_001 GSMUA_Achr8G20880_001 GSMUA_Achr3G13990_001 GSMUA_Achr10G00880_001 GSMUA_Achr5G28860_001 GSMUA_Achr10G21490_001 GSMUA_Achr9G12930_001 GSMUA_Achr4G13560_001
GSMUA_Achr3G13410_001 GSMUA_Achr6G16420_001 GSMUA_Achr9G16860_001 GSMUA_Achr11G05200_001 GSMUA_Achr6G14680_001 GSMUA_Achr6G13040_001 GSMUA_Achr1G26560_001 GSMUA_Achr10G16700_001 GSMUA_Achr5G27000_001 GSMUA_Achr5G09610_001 GSMUA_AchrUn_randomG19630_001 GSMUA_Achr10G15470_001 GSMUA_Achr4G11170_001 GSMUA_Achr11G04260_001 GSMUA_Achr3G02440_001 GSMUA_Achr1G19810_001 GSMUA_Achr2G22320_001 GSMUA_Achr8G16250_001 GSMUA_Achr8G12220_001 GSMUA_AchrUn_randomG19730_001 GSMUA_Achr9G00210_001 GSMUA_Achr9G27520_001 GSMUA_Achr8G14960_001 GSMUA_Achr3G21780_001 GSMUA_Achr8G08690_001
GSMUA_Achr11G04650_001 GSMUA_Achr4G24020_001 GSMUA_Achr2G22530_001 GSMUA_Achr11G10670_001 GSMUA_Achr9G00750_001 GSMUA_Achr4G33200_001 GSMUA_Achr7G23890_001 GSMUA_Achr3G16510_001 GSMUA_Achr5G01090_001 GSMUA_Achr5G20170_001 GSMUA_Achr11G07700_001 GSMUA_Achr8G16670_001 GSMUA_Achr11G06220_001 GSMUA_Achr1G18940_001 GSMUA_Achr6G02670_001 GSMUA_Achr10G26610_001 GSMUA_AchrUn_randomG20390_001 GSMUA_Achr5G26950_001 GSMUA_Achr1G26540_001 GSMUA_Achr7G24590_001 GSMUA_Achr7G22460_001 GSMUA_Achr4G09970_001 GSMUA_Achr8G12350_001 GSMUA_Achr5G17020_001 GSMUA_Achr10G27560_001
GSMUA_Achr5G01770_001 GSMUA_Achr7G25110_001 GSMUA_Achr6G23550_001 GSMUA_Achr3G09690_001 GSMUA_Achr6G01490_001 GSMUA_Achr6G00500_001 GSMUA_Achr11G17420_001 GSMUA_Achr2G19940_001 GSMUA_Achr11G07840_001 GSMUA_Achr4G21820_001 GSMUA_Achr8G10060_001 GSMUA_Achr9G05540_001 GSMUA_Achr11G20990_001 GSMUA_Achr9G07580_001 GSMUA_Achr1G13240_001 GSMUA_Achr10G26230_001 GSMUA_Achr10G12570_001 GSMUA_Achr5G05520_001 GSMUA_Achr9G10430_001 GSMUA_AchrUn_randomG07470_001 GSMUA_Achr5G21980_001 GSMUA_AchrUn_randomG13390_001 GSMUA_Achr10G09870_001 GSMUA_Achr1G00300_001 GSMUA_Achr6G32080_001
GSMUA_Achr1G07230_001 GSMUA_Achr6G25520_001 GSMUA_Achr2G09370_001 GSMUA_Achr4G05370_001 GSMUA_Achr10G03960_001 GSMUA_Achr10G11990_001 GSMUA_Achr11G20910_001 GSMUA_Achr10G22530_001 GSMUA_Achr3G08740_001 GSMUA_Achr8G25400_001 GSMUA_Achr6G05920_001 GSMUA_Achr4G15860_001 GSMUA_Achr7G20870_001 GSMUA_Achr8G05250_001 GSMUA_Achr6G31860_001 GSMUA_Achr1G20110_001 GSMUA_Achr2G05990_001 GSMUA_Achr1G26630_001 GSMUA_Achr6G03950_001 GSMUA_Achr8G17230_001 GSMUA_AchrUn_randomG15680_001 GSMUA_Achr2G14800_001 GSMUA_Achr10G15560_001 GSMUA_Achr11G08360_001 GSMUA_Achr5G19660_001
GSMUA_AchrUn_randomG00120_001 GSMUA_Achr10G15222_001 GSMUA_Achr4G20800_001 GSMUA_Achr11G24740_001 GSMUA_Achr5G10580_001 GSMUA_Achr2G18540_001 GSMUA_Achr5G14940_001 GSMUA_Achr11G00400_001 GSMUA_Achr7G16390_001 GSMUA_Achr10G25160_001 GSMUA_Achr8G19810_001 GSMUA_Achr9G26930_001 GSMUA_Achr4G32030_001 GSMUA_Achr2G07300_001 GSMUA_Achr6G12740_001 GSMUA_Achr3G08420_001 GSMUA_Achr9G26240_001 GSMUA_Achr2G15630_001 GSMUA_Achr6G05870_001 GSMUA_Achr3G00690_001 GSMUA_Achr10G08300_001 GSMUA_Achr3G19270_001 GSMUA_Achr10G25540_001 GSMUA_Achr2G20300_001 GSMUA_Achr8G25740_001
GSMUA_Achr2G01960_001 GSMUA_Achr2G15780_001 GSMUA_Achr1G14680_001 GSMUA_Achr5G10280_001 GSMUA_AchrUn_randomG15610_001 GSMUA_Achr2G07800_001 GSMUA_AchrUn_randomG27090_001 GSMUA_Achr11G13610_001 GSMUA_Achr8G27840_001 GSMUA_Achr8G19800_001 GSMUA_Achr11G03240_001 GSMUA_Achr7G00920_001 GSMUA_Achr6G20570_001 GSMUA_AchrUn_randomG18860_001 GSMUA_Achr11G03430_001 GSMUA_Achr6G05690_001 GSMUA_Achr9G27160_001 GSMUA_Achr8G23840_001 GSMUA_Achr5G07550_001 GSMUA_AchrUn_randomG03500_001 GSMUA_Achr3G22690_001 GSMUA_Achr7G01100_001 GSMUA_Achr10G17260_001 GSMUA_Achr4G22710_001 GSMUA_Achr6G10320_001
GSMUA_AchrUn_randomG12310_001 GSMUA_Achr6G32920_001 GSMUA_Achr1G07170_001 GSMUA_Achr1G03220_001 GSMUA_Achr5G08170_001 GSMUA_Achr5G27750_001 GSMUA_Achr9G11250_001 GSMUA_Achr2G21600_001 GSMUA_Achr11G03520_001 GSMUA_Achr6G21000_001 GSMUA_Achr2G06360_001 GSMUA_Achr11G17500_001 GSMUA_Achr10G09160_001 GSMUA_Achr1G09430_001 GSMUA_Achr10G02650_001 GSMUA_Achr6G16660_001 GSMUA_Achr6G15570_001 GSMUA_Achr1G22760_001 GSMUA_Achr8G06720_001 GSMUA_Achr3G07350_001 GSMUA_Achr10G17380_001 GSMUA_Achr6G08380_001 GSMUA_Achr9G06300_001 GSMUA_Achr8G19630_001 GSMUA_Achr10G31210_001
GSMUA_Achr6G05500_001 GSMUA_Achr8G31210_001 GSMUA_Achr9G11310_001 GSMUA_Achr2G09480_001 GSMUA_Achr4G19590_001 GSMUA_Achr7G05460_001 GSMUA_Achr3G08660_001 GSMUA_Achr1G22450_001 GSMUA_Achr1G01610_001 GSMUA_Achr4G22070_001 GSMUA_Achr10G10700_001 GSMUA_Achr11G23030_001 GSMUA_Achr5G05310_001 GSMUA_Achr1G20800_001 GSMUA_Achr5G11000_001 GSMUA_Achr6G20580_001 GSMUA_Achr5G18720_001 GSMUA_Achr10G06370_001 GSMUA_Achr11G17060_001 GSMUA_Achr9G06980_001 GSMUA_Achr1G08880_001 GSMUA_Achr8G04060_001 GSMUA_Achr2G06380_001 GSMUA_Achr10G07610_001 GSMUA_Achr10G15940_001
GSMUA_Achr4G31320_001 GSMUA_Achr1G06020_001 GSMUA_Achr11G21690_001 GSMUA_Achr1G05840_001 GSMUA_Achr1G21290_001 GSMUA_Achr5G14690_001 GSMUA_Achr8G16810_001 GSMUA_Achr9G02810_001 GSMUA_Achr10G18710_001 GSMUA_Achr9G19190_001 GSMUA_Achr7G25970_001 GSMUA_Achr8G27450_001 GSMUA_Achr1G17780_001 GSMUA_Achr11G20620_001 GSMUA_Achr1G22600_001 GSMUA_Achr3G32060_001 GSMUA_Achr5G18330_001 GSMUA_Achr11G00110_001 GSMUA_Achr10G13580_001 GSMUA_Achr3G19850_001 GSMUA_Achr1G25390_001 GSMUA_Achr1G18090_001 GSMUA_Achr6G12820_001 GSMUA_Achr6G02980_001 GSMUA_Achr8G21030_001
GSMUA_Achr2G12700_001 GSMUA_Achr11G12180_001 GSMUA_Achr6G22890_001 GSMUA_Achr3G00550_001 GSMUA_Achr8G22550_001 GSMUA_AchrUn_randomG04500_001 GSMUA_Achr1G25540_001 GSMUA_Achr2G05590_001 GSMUA_Achr1G04230_001 GSMUA_Achr2G16680_001 GSMUA_Achr6G09920_001 GSMUA_Achr5G05210_001 GSMUA_AchrUn_randomG28560_001 GSMUA_Achr11G12770_001 GSMUA_Achr2G10690_001 GSMUA_Achr11G06950_001 GSMUA_Achr5G18370_001 GSMUA_Achr11G13790_001 GSMUA_Achr6G34560_001 GSMUA_Achr11G26220_001 GSMUA_Achr4G24300_001 GSMUA_Achr6G16230_001 GSMUA_Achr9G16000_001 GSMUA_Achr3G06060_001 GSMUA_Achr3G30400_001
GSMUA_Achr8G13910_001 GSMUA_Achr10G12990_001 GSMUA_Achr9G27300_001 GSMUA_Achr5G04590_001 GSMUA_Achr10G09490_001 GSMUA_Achr2G22070_001 GSMUA_Achr5G21610_001 GSMUA_Achr8G27680_001 GSMUA_Achr1G03670_001 GSMUA_Achr3G10880_001 GSMUA_Achr3G14740_001 GSMUA_Achr2G02360_001 GSMUA_AchrUn_randomG21650_001 GSMUA_Achr7G19000_001 GSMUA_Achr1G02430_001 GSMUA_Achr1G16810_001 GSMUA_Achr8G17300_001 GSMUA_Achr6G24850_001 GSMUA_Achr3G19170_001 GSMUA_Achr11G04760_001 GSMUA_Achr6G27800_001 GSMUA_Achr4G01790_001 GSMUA_Achr10G14210_001 GSMUA_Achr2G07510_001 GSMUA_Achr10G27110_001
GSMUA_Achr6G14420_001 GSMUA_Achr2G08100_001 GSMUA_Achr6G06070_001 GSMUA_Achr4G22180_001 GSMUA_Achr2G14030_001 GSMUA_Achr3G21750_001 GSMUA_Achr9G10032_001 GSMUA_Achr4G04290_001 GSMUA_Achr11G23870_001 GSMUA_Achr4G01020_001 GSMUA_Achr11G17370_001 GSMUA_Achr5G27960_001 GSMUA_Achr6G08240_001 GSMUA_AchrUn_randomG09780_001 GSMUA_Achr9G25090_001 GSMUA_Achr9G22940_001 GSMUA_Achr2G05380_001 GSMUA_Achr10G07800_001 GSMUA_Achr4G23140_001 GSMUA_Achr4G33400_001 GSMUA_Achr6G09450_001 GSMUA_Achr7G16980_001 GSMUA_Achr5G28140_001 GSMUA_Achr2G17140_001 GSMUA_Achr3G00220_001
GSMUA_Achr8G16530_001 GSMUA_Achr4G25580_001 GSMUA_Achr3G26700_001 GSMUA_Achr6G00170_001 GSMUA_Achr11G17750_001 GSMUA_Achr5G07190_001 GSMUA_Achr6G30670_001 GSMUA_Achr5G06270_001 GSMUA_Achr1G27390_001 GSMUA_Achr3G10710_001 GSMUA_Achr5G05130_001 GSMUA_Achr11G11100_001 GSMUA_AchrUn_randomG02570_001 GSMUA_Achr5G26150_001 GSMUA_Achr4G10730_001 GSMUA_Achr6G35840_001 GSMUA_Achr3G04560_001 GSMUA_Achr4G16310_001 GSMUA_Achr6G31510_001 GSMUA_Achr4G33190_001 GSMUA_Achr9G17710_001 GSMUA_Achr10G26100_001 GSMUA_AchrUn_randomG18590_001 GSMUA_Achr9G05090_001 GSMUA_Achr8G23340_001
GSMUA_AchrUn_randomG29080_001 GSMUA_AchrUn_randomG00220_001 GSMUA_Achr9G30210_001 GSMUA_Achr6G35950_001 GSMUA_Achr3G21350_001 GSMUA_Achr8G07540_001 GSMUA_Achr11G21390_001 GSMUA_Achr9G07540_001 GSMUA_AchrUn_randomG09290_001 GSMUA_Achr9G19420_001 GSMUA_Achr3G05970_001 GSMUA_Achr2G08070_001 GSMUA_Achr3G10340_001 GSMUA_AchrUn_randomG20780_001 GSMUA_Achr8G28480_001 GSMUA_Achr10G05170_001 GSMUA_Achr8G00090_001 GSMUA_Achr11G21700_001 GSMUA_Achr7G22120_001 GSMUA_Achr3G06660_001 GSMUA_Achr4G19960_001 GSMUA_Achr6G31840_001 GSMUA_Achr8G01550_001 GSMUA_Achr6G20210_001 GSMUA_Achr1G15880_001
GSMUA_Achr7G15200_001 GSMUA_Achr7G18670_001 GSMUA_Achr7G27590_001 GSMUA_Achr9G13980_001 GSMUA_Achr6G14720_001 GSMUA_Achr9G09330_001 GSMUA_Achr1G11160_001 GSMUA_Achr11G22330_001 GSMUA_Achr3G25110_001 GSMUA_Achr3G25000_001 GSMUA_Achr9G15100_001 GSMUA_Achr11G21130_001 GSMUA_Achr7G04890_001 GSMUA_Achr1G01650_001 GSMUA_Achr2G11900_001 GSMUA_Achr1G24140_001 GSMUA_Achr2G15040_001 GSMUA_Achr7G05220_001 GSMUA_Achr3G13150_001 GSMUA_Achr3G17930_001 GSMUA_Achr10G23890_001 GSMUA_Achr10G09860_001 GSMUA_Achr3G26350_001 GSMUA_Achr3G29134_001 GSMUA_Achr4G06010_001
GSMUA_Achr3G26470_001 GSMUA_Achr4G32650_001 GSMUA_Achr1G04950_001 GSMUA_Achr9G10710_001 GSMUA_Achr6G16250_001 GSMUA_Achr11G12780_001 GSMUA_Achr11G24210_001 GSMUA_Achr6G20790_001 GSMUA_Achr11G25580_001 GSMUA_Achr7G25670_001 GSMUA_Achr11G26280_001 GSMUA_Achr4G09400_001 GSMUA_Achr5G13770_001 GSMUA_Achr8G22260_001 GSMUA_Achr7G12500_001 GSMUA_Achr4G23780_001 GSMUA_Achr3G02880_001 GSMUA_Achr11G13770_001 GSMUA_Achr6G03230_001 GSMUA_Achr9G03680_001 GSMUA_Achr5G03090_001 GSMUA_Achr9G02580_001 GSMUA_Achr8G10790_001 GSMUA_Achr9G01160_001 GSMUA_Achr7G21260_001
GSMUA_Achr4G27800_001 GSMUA_Achr4G14220_001 GSMUA_Achr4G27640_001 GSMUA_Achr3G21190_001 GSMUA_Achr1G22230_001 GSMUA_Achr8G06540_001 GSMUA_Achr5G25570_001 GSMUA_Achr5G23470_001 GSMUA_Achr9G11330_001 GSMUA_Achr2G08960_001 GSMUA_Achr9G16740_001 GSMUA_Achr7G25510_001 GSMUA_Achr2G12980_001 GSMUA_Achr2G00210_001 GSMUA_Achr7G24840_001 GSMUA_Achr6G26450_001 GSMUA_Achr8G27650_001 GSMUA_Achr1G08420_001 GSMUA_Achr2G19560_001 GSMUA_Achr3G08870_001 GSMUA_Achr10G03680_001 GSMUA_Achr5G26220_001 GSMUA_Achr2G12470_001 GSMUA_Achr4G02720_001 GSMUA_Achr7G24970_001
GSMUA_Achr7G00160_001 GSMUA_Achr9G00590_001 GSMUA_Achr5G28670_001 GSMUA_Achr3G12590_001 GSMUA_Achr10G12460_001 GSMUA_Achr10G29730_001 GSMUA_Achr6G31530_001 GSMUA_Achr10G14420_001 GSMUA_Achr8G19440_001 GSMUA_Achr9G05110_001 GSMUA_AchrUn_randomG20720_001 GSMUA_Achr6G05140_001 GSMUA_Achr10G05330_001 GSMUA_Achr9G15840_001 GSMUA_Achr11G24780_001 GSMUA_Achr10G00020_001 GSMUA_Achr2G06600_001 GSMUA_Achr4G21110_001 GSMUA_Achr9G26850_001 GSMUA_AchrUn_randomG17030_001 GSMUA_Achr7G01050_001 GSMUA_Achr9G20720_001 GSMUA_Achr9G01050_001 GSMUA_Achr4G25590_001 GSMUA_Achr5G17930_001
GSMUA_Achr10G23370_001 GSMUA_Achr8G29980_001 GSMUA_Achr2G14940_001 GSMUA_Achr8G09100_001 GSMUA_Achr10G09240_001 GSMUA_Achr4G20580_001 GSMUA_Achr4G21070_001 GSMUA_Achr10G18970_001 GSMUA_Achr10G13260_001 GSMUA_AchrUn_randomG18910_001 GSMUA_AchrUn_randomG22690_001 GSMUA_Achr3G16910_001 GSMUA_Achr4G31020_001 GSMUA_Achr5G04480_001 GSMUA_Achr3G26260_001 GSMUA_Achr2G03110_001 GSMUA_Achr3G18540_001 GSMUA_Achr7G14300_001 GSMUA_Achr8G22640_001 GSMUA_Achr11G21040_001 GSMUA_Achr3G29530_001 GSMUA_Achr6G08910_001 GSMUA_Achr1G07830_001 GSMUA_Achr6G12450_001 GSMUA_Achr5G18510_001
GSMUA_Achr1G26410_001 GSMUA_Achr10G07040_001 GSMUA_Achr4G02010_001 GSMUA_Achr8G14870_001 GSMUA_AchrUn_randomG15540_001 GSMUA_Achr3G11730_001 GSMUA_AchrUn_randomG20190_001 GSMUA_Achr5G22950_001 GSMUA_Achr11G07050_001 GSMUA_Achr6G29060_001 GSMUA_Achr5G13730_001 GSMUA_Achr9G20810_001 GSMUA_Achr4G22000_001 GSMUA_Achr10G18440_001 GSMUA_Achr4G12800_001 GSMUA_Achr11G00100_001 GSMUA_Achr9G22770_001 GSMUA_Achr10G19430_001 GSMUA_Achr7G03640_001 GSMUA_Achr1G23850_001 GSMUA_Achr5G04580_001 GSMUA_Achr9G03090_001 GSMUA_Achr3G21160_001 GSMUA_Achr3G01840_001 GSMUA_Achr3G06000_001
GSMUA_Achr7G20600_001 GSMUA_Achr1G05810_001 GSMUA_Achr11G09740_001 GSMUA_Achr3G12140_001 GSMUA_AchrUn_randomG11230_001 GSMUA_Achr6G36620_001 GSMUA_Achr8G13630_001 GSMUA_Achr4G09550_001 GSMUA_Achr1G09700_001 GSMUA_Achr11G06050_001 GSMUA_Achr8G17100_001 GSMUA_AchrUn_randomG20090_001 GSMUA_Achr8G01460_001 GSMUA_Achr2G06280_001 GSMUA_Achr3G19440_001 GSMUA_Achr8G22720_001 GSMUA_Achr8G20610_001 GSMUA_Achr8G11770_001 GSMUA_Achr7G25620_001 GSMUA_Achr6G24830_001 GSMUA_Achr7G12440_001 GSMUA_Achr5G16030_001 GSMUA_Achr8G02980_001 GSMUA_Achr4G00630_001 GSMUA_Achr6G27080_001
